Malonyl-CoA biosynthesis in Phocaeicola vulgatus CL09T03C04

Class: Lipid metabolism. Proteins placed by automatic annotation (unreviewed entries).

Other members. Genes: HMPREF1058_03744 (I9TV53), HMPREF1058_01380 (I9UEF0)
